L-proline biosynthesis in Amycolatopsis vancoresmycina DSM 44592

Class: Amino-acid biosynthesis. Proteins placed by automatic annotation (unreviewed entries).

Sub-pathway: L-glutamate 5-semialdehyde from L-glutamate
Step 1 of 2: glutamate 5-kinase (EC 2.7.2.11). Genes: proB (H480_08398, R1GCN2)
  L-glutamate + ATP = L-glutamyl 5-phosphate + ADP [RHEA:14877]
Step 2 of 2: glutamate-5-semialdehyde dehydrogenase (EC 1.2.1.41). Genes: proA (H480_10310, R1GBE2)
  L-glutamate 5-semialdehyde + phosphate + NADP(+) = L-glutamyl 5-phosphate + NADPH + H(+) [RHEA:19541]

Sub-pathway: L-proline from L-glutamate 5-semialdehyde
Step 1 of 1: pyrroline-5-carboxylate reductase (EC 1.5.1.2). Genes: proC (H480_20424, R1G5B5)
  L-proline + NAD(+) = (S)-1-pyrroline-5-carboxylate + NADH + 2 H(+) [RHEA:14105]
  L-proline + NADP(+) = (S)-1-pyrroline-5-carboxylate + NADPH + 2 H(+) [RHEA:14109]

Not placed at a step:
Other members. Genes: H480_05689 (R1GE94)
